Regulon: 28200.t000003 targets
Species: Ricinus communis
Database: PlantRegMap
Method: promoter motif matches that lie in conserved elements or pass the FunTFBS conservation filter

Targets with a functional binding site (FunTFBS) (7):
28124.t000005, 29739.t000050, 29912.t000167, 29842.t000029, 29848.t000122, 29883.t000048, 29947.t000001

Targets with a motif in a conserved element (15):
30190.t000031, 29999.t000010, 30170.t000308, 29797.t000006, 28842.t000019, 29908.t000208, 56962.t000003, 29005.t000003, 27961.t000001, 28073.t000002, 29646.t000018, 29822.t000064, 28623.t000015, 27766.t000008, 30138.t000113
